A KEGG organism pathway
Organism: Flavisolibacter ginsenosidimutans (Prokaryotes > Bacteria > Bacteroidota > Flavisolibacter)
Genes are placed on KEGG's reference pathway by orthology. The organism may not use every step.

Interactions and regulation (reference wiring, genes placed by orthology):
- Key: -> activation, -| inhibition, => induced expression, =| repressed expression, --- binding, -+- dissociation, ..> indirect effect, -/- lost interaction, ... state change.
- Lipopolysaccharide is linked to the complex of FSB75_02740 [wzt]/FSB75_02765 [wzt] + FSB75_02735 [wzm] (relation type not given)
- Lipoprotein is linked to the complex of FSB75_07780 [lolD]/FSB75_07910 [lolD] + FSB75_04345 [lolC_E_F]/FSB75_07785 [lolC_E_F]/FSB75_18690 [lolC_E_F] (relation type not given)
- Lipopolysaccharide is linked to the complex of FSB75_08830 [lptG] + FSB75_02140 [lptF] (relation type not given)
- Heme is linked to the complex of FSB75_06825 [ccmB] + FSB75_06830 [ccmC] (relation type not given)
- Phospholipid is linked to the complex of FSB75_02320 [mlaF]/FSB75_19785 [mlaF] + FSB75_02325 [mlaE]/FSB75_19780 [mlaE] + FSB75_06630 [mlaD]/FSB75_19790 [mlaD] (relation type not given)
- AI-2/D-Ribose/D-Xylose is linked to the complex of FSB75_09805 [rbsA] + rbsC + FSB75_09815 [rbsB] (relation type not given)

Genes:
- FSB75_06630: MCE family protein [K02067]
- FSB75_19790: MCE family protein [K02067]
- FSB75_02325: ABC transporter permease [K02066]
- FSB75_19780: ABC transporter permease [K02066]
- FSB75_02320: ATP-binding cassette domain-containing protein [K02065]
- FSB75_19785: ATP-binding cassette domain-containing protein [K02065]
- FSB75_09815: D-ribose ABC transporter substrate-binding protein [K10439]
- rbsC (FSB75_09800): ribose ABC transporter permease [K10440]
- FSB75_09805: sugar ABC transporter ATP-binding protein [K10441; EC 7.5.2.7]
- FSB75_02735: ABC transporter permease [K09690]
- FSB75_02740: ABC transporter ATP-binding protein [K09691; EC 7.5.2.14]
- FSB75_02765: ATP-binding cassette domain-containing protein [K09691; EC 7.5.2.14]
- FSB75_04345: ABC transporter permease [K09808]
- FSB75_07785: ABC transporter permease [K09808]
- FSB75_18690: ABC transporter permease [K09808]
- FSB75_07780: ABC transporter ATP-binding protein [K09810; EC 7.6.2.-]
- FSB75_07910: ABC transporter ATP-binding protein [K09810; EC 7.6.2.-]
- FSB75_06830: ABC transporter permease [K02195]
- FSB75_06825: cytochrome C biogenesis protein [K02194]
- FSB75_02140: YjgP/YjgQ family permease [K07091]
- FSB75_08830: YjgP/YjgQ family permease [K11720]
- FSB75_05840: ABC transporter permease subunit [K19341]
- FSB75_05835: ABC transporter ATP-binding protein [K19340]
- FSB75_17005: hypothetical protein [K09811]
- FSB75_06715: ATP-binding cassette domain-containing protein [K09812]
- FSB75_18700: ABC transporter ATP-binding protein [K11085; EC 7.5.2.6]
- FSB75_05340: ABC transporter ATP-binding protein [K18889]
- FSB75_18515: ABC transporter ATP-binding protein [K18890]

Name of this pathway: ABC transporters - Flavisolibacter ginsenosidimutans
KEGG pathway fgg02010
Class: Environmental Information Processing > Membrane transport

The ATP-binding cassette (ABC) transporters form one of the largest known protein families, and are widespread in bacteria, archaea, and eukaryotes. They couple ATP hydrolysis to active transport of a wide variety of substrates such as ions, sugars, lipids, sterols, peptides, proteins, and drugs. The structure of a prokaryotic ABC transporter usually consists of three components; typically two integral membrane proteins each having six transmembrane segments, two peripheral proteins that bind and hydrolyze ATP, and a periplasmic (or lipoprotein) substrate-binding protein. Many of the genes for the three components form operons as in fact observed in many bacterial and archaeal genomes. On the other hand, in a typical eukaryotic ABC transporter, the membrane spanning protein and the ATP-binding protein are fused, forming a multi-domain protein with the membrane-spanning domain (MSD) and the nucleotide-binding domain (NBD).
